Organism: Labilithrix luteola DSM 27648, genome GCF_001263205.1 (Myxococcota); 8 of 12 orthologous groups of one pathway present.

- CpaA, Flp/Tad pilus assembly peptidase CpaA/TadV (COG4960): AKJ09_RS03400 (WP_146645739.1, 185 aa), AKJ09_RS06490 (WP_146646311.1, 177 aa)
- CpaB, Flp/Tad pilus assembly protein CpaB/RcpC (COG3745): AKJ09_RS03375 (WP_146645734.1, 266 aa), AKJ09_RS05095 (WP_146646053.1, 260 aa), AKJ09_RS06525 (WP_146646318.1, 264 aa)
- CpaC, Flp/Tad pilus assembly secretin CpaC/RcpA (COG4964): AKJ09_RS03370 (WP_146645733.1, 444 aa), AKJ09_RS05100 (WP_146646054.1, 434 aa)
- CpaF, Flp/Tad pilus assembly ATPase CpaF/TadA (COG4962): AKJ09_RS03345 (WP_146645729.1, 372 aa), AKJ09_RS03365 (WP_205633582.1, 604 aa), AKJ09_RS05105 (WP_146646055.1, 602 aa), AKJ09_RS05130 (WP_146646060.1, 381 aa), AKJ09_RS55855 (WP_146654392.1, 742 aa)
- TadB, Flp/Tad pilus assembly platform protein TadB (COG4965): AKJ09_RS03360 (WP_146645732.1, 294 aa), AKJ09_RS05110 (WP_146646056.1, 301 aa), AKJ09_RS06530 (WP_146646319.1, 287 aa)
- TadC, Flp/Tad pilus assembly platform protein TadC (COG2064): AKJ09_RS03355 (WP_146645731.1, 301 aa), AKJ09_RS05115 (WP_146646057.1, 307 aa), AKJ09_RS06535 (WP_146646320.1, 317 aa)
- TadD, Flp/Tad pilus assembly pilotin TadD, contains TPR repeats (COG5010): AKJ09_RS03350 (WP_205633581.1, 190 aa), AKJ09_RS05125 (WP_169927268.1, 188 aa), AKJ09_RS08665 (WP_146646719.1, 1424 aa), AKJ09_RS12710 (WP_146647460.1, 323 aa), AKJ09_RS34025 (WP_146652017.1, 613 aa)
- TadE, Flp/Tad pilus assembly protein TadE/TadG (TadG includes C-terminal von Willebrand factor A (vWFA) domain) (COG4961): AKJ09_RS03395 (WP_146645738.1, 149 aa), AKJ09_RS05075 (WP_146646050.1, 170 aa), AKJ09_RS06500 (WP_146646313.1, 420 aa)
Not found in this genome: CpaE (COG4963), Flp (COG3847), RcpB (COG6008), TadF (COG6007)

Pathway or system: Flp/Tad pili.
